MapMan bin: Solute transport > carrier-mediated transport > DMT superfamily > solute transporter (NIPA)
Species: Selaginella moellendorffii
Database: MapMan bin assignment (PLAZA 5.0)
Identifier: 24.2.1.4
Parent bin: Solute transport > carrier-mediated transport > DMT superfamily

Genes assigned to this bin (4):
SMO146G0249, SMO232G0014, SMO266G0026, SMO367G1160
